Organism: Oropetium thomaeum
Source: MapMan bin assignment (PLAZA 5.0)

Genes assigned to this bin (3):
- Ot_Chr5_gn36269
- Ot_Chr1_g04621
- Ot_Chr3_g10059

MapMan bin: RNA biosynthesis > RNA polymerase II-dependent transcription > transcription initiation > TFIIa basal transcription factor heterodimer > small subunit
Identifier: 15.3.3.1.2
Parent bin: RNA biosynthesis > RNA polymerase II-dependent transcription > transcription initiation > TFIIa basal transcription factor heterodimer
